Vesicle trafficking > endomembrane trafficking > ESCRT (Endosomal Sorting Complex Required for Transport) complexes > ESCRT-I complex > VPS37 component
Arabidopsis thaliana, MapMan bin assignment (Mercator4 X4, Ensembl Plants 39)

Identifier: 22.6.4.1.3
Parent bin: Vesicle trafficking > endomembrane trafficking > ESCRT (Endosomal Sorting Complex Required for Transport) complexes > ESCRT-I complex

Genes assigned to this bin (2):
- VPS37-1 (Modifier of rudimentary (Mod(r)) protein)
- AT2G36680 (Modifier of rudimentary (Mod(r)) protein)
